# Carotenoid biosynthesis - Cupriavidus pauculus
KEGG pathway cpau00906
Organism: Cupriavidus pauculus (Prokaryotes > Bacteria > Betaproteobacteria > Cupriavidus)
Derived from the reference map by orthology, which does not show that the pathway is active here.
Class: Metabolism > Metabolism of terpenoids and polyketides

Reactions:
Geranylgeranyl diphosphate => Prephytoene diphosphate. 2 Geranylgeranyl diphosphate <=> Diphosphate + Prephytoene diphosphate (R02065, EC 2.5.1.32). Catalysed by 15-cis-phytoene synthase: hpnD (EHF44_15145).
Prephytoene diphosphate => 15-cis-Phytoene. Prephytoene diphosphate <=> Diphosphate + 15-cis-Phytoene (R04218, EC 2.5.1.32). Catalysed by 15-cis-phytoene synthase: hpnD.
Prephytoene diphosphate => 15-cis-Phytoene. Prephytoene diphosphate <=> all-trans-Phytoene + Diphosphate (R07270, EC 2.5.1.32). Catalysed by 15-cis-phytoene synthase: hpnD.

Compounds on the reference map, across all species:
Geranylgeranyl diphosphate; trans,trans-Farnesyl diphosphate; beta-Carotene; Prephytoene diphosphate; Presqualene diphosphate; all-trans-Phytoene; all-trans-Phytofluene; 15-cis-Phytoene; all-trans-zeta-Carotene; all-trans-Neurosporene; Lycopene; alpha-Carotene; beta-Zeacarotene; gamma-Carotene; Abscisate; Zeaxanthin; Antheraxanthin; Astaxanthin; Canthaxanthin; Capsanthin; Capsorubin; delta-Carotene; Zeinoxanthin; beta-Cryptoxanthin; Echinenone; Lutein; Neoxanthin; Neurosporaxanthin; Torulene; Violaxanthin; Strigol; Phaseic acid; 9'-cis-Neoxanthin; 9-cis-Violaxanthin; Xanthoxin; Xanthoxic acid; Abscisic aldehyde; Abscisic alcohol; 8'-Hydroxyabscisate; 9,9'-dicis-zeta-Carotene; 7,9,7',9'-tetracis-Lycopene; 1'-Hydroxy-gamma-carotene; 1'-Hydroxytorulene; 1'-Hydroxy-gamma-carotene glucoside; 1'-Hydroxy-gamma-carotene glucoside ester; 3,4-Dehydrolycopene; 3,4-Dehydrorhodopin; Anhydrorhodovibrin; Rhodovibrin; Hydroxyspirilloxanthin; Spirilloxanthin; 2-Ketospirilloxanthin; 2,2'-Diketospirilloxanthin; 3,4-Dihydroanhydrorhodovibrin; 3',4'-Dihydrorhodovibrin; 3,4,3',4'-Tetrahydrospirilloxanthin; Chloroxanthin; 3,4-Dihydrospheroidene; Demethylspheroidene; Spheroidene; Hydroxyspheroidene; Spheroidenone; Hydroxyspheroidenone; Chlorobactene; Hydroxychlorobactene; Hydroxychlorobactene glucoside; Hydroxychlorobactene glucoside ester; (2'S)-Deoxymyxol 2'-(2,4-di-O-methyl-alpha-L-fucoside); (3R,2'S)-Myxol 2'-(2,4-di-O-methyl-alpha-L-fucoside); (2'S)-Deoxymyxol 2'-alpha-L-fucoside; (3R,2'S)-Myxol 2'-alpha-L-fucoside; (3S,2'S)-4-Ketomyxol 2'-alpha-L-fucoside; Isorenieratene; 3'-Hydroxyechinenone; 3-Hydroxyechinenone; Phoenicoxanthin; Adonixanthin; Zeaxanthin diglucoside; Abscisic acid glucose ester; Dihydrophaseic acid; alpha-Cryptoxanthin; Thermocryptoxanthin; Thermozeaxanthin; Thermobiszeaxanthin; 4,4'-Diapophytoene; 4,4'-Diaponeurosporene; 4,4'-Diaponeurosporenic acid; Glucosyl-4,4'-diaponeurosporenoate; Staphyloxanthin; Rhodopinal; Rhodopinal glucoside; (2S,2'S)-Oscillol; (2S,2'S)-Oscillol 2,2'-di(alpha-L-fucoside); epsilon-Carotene; R.g.-Keto I; R.g.-Keto III; Thiothece-474; Okenone; Caloxanthin; Nostoxanthin; 7,8-Dihydro-beta-carotene; beta-Isorenieratene; Astaxanthin diester; Strigolactone ABC-rings; 5-Deoxystrigol; 7,9,9'-tricis-Neurosporene; 9,15,9'-tricis-zeta-Carotene; 15,9'-dicis-Phytofluene; 1-Hydroxy-1,2-dihydrolycopene; 4,4'-Diapolycopene; 4,4'-Diapolycopenedial; 4'-Apo-beta,psi-caroten-4'-al; 9-cis-beta-Carotene; 9-cis-10'-Apo-beta-carotenal; Carlactone; 4,4'-Diapolycopene-4,4'-dioate; Dihydroisopentenyldehydrorhodopin; Isopentenyldehydrorhodopin; Dihydrobisanhydrobacterioruberin; 1'-Hydroxy-1',2'-dihydro-beta,psi-caroten-4'-one; Bisanhydrobacterioruberin; Monoanhydrobacterioruberin; Bacterioruberin

Related pathways:
Terpenoid backbone biosynthesis
